74940 (GEMsforTrophicLevels): Transport reactions (part 11 of 22)
Organism: Oncorhynchus tshawytscha
3903 reactions and 1238 genes.

1448. HMR_5303
   ATP [cytosol] <=> ATP [extracellular]
   Evidence: PMID 10913128, 11147574, 11557556, 12269403, 14613890, 15210701, 15958381, 17124168, 179827, 18697206, 3031070, 3244197, 9305892

1449. HMR_5413
   H+ [extracellular] + Pi [extracellular] => H+ [cytosol] + Pi [cytosol]
   Genes: LOC112246541 or LOC112262506 or ENSOTSG00005016958 or slc20a1b or LOC112231084 or slc20a1a

1450. HMR_5429
   ATP [cytosol] + H2O [cytosol] + 2 K+ [extracellular] + 3 Na+ [cytosol] => ADP [cytosol] + H+ [cytosol] + 2 K+ [cytosol] + 3 Na+ [extracellular] + Pi [cytosol]
   Genes: ((LOC112256375 or LOC112221088) and (LOC112255118 or LOC112240137 or LOC112266352 or LOC112253654)) or ((ENSOTSG00005004454 or ENSOTSG00005038607 or LOC112228636) and (ENSOTSG00005000228 or atp2a1l or ENSOTSG00005006177 or ENSOTSG00005006821 or si:dkey-28b4.8 or LOC121847590 or LOC112261377 or ENSOTSG00005018084 or ENSOTSG00005018783 or ENSOTSG00005021018 or ENSOTSG00005021247 or ENSOTSG00005023324 or LOC112251644 or ENSOTSG00005034082 or ENSOTSG00005039009 or ENSOTSG00005045350)) or ((ENSOTSG00005000228 or atp2a1l or ENSOTSG00005006177 or ENSOTSG00005006821 or si:dkey-28b4.8 or LOC121847590 or LOC112261377 or ENSOTSG00005018084 or ENSOTSG00005018783 or ENSOTSG00005021018 or ENSOTSG00005021247 or ENSOTSG00005023324 or LOC112251644 or ENSOTSG00005034082 or ENSOTSG00005039009 or ENSOTSG00005045350) and (ENSOTSG00005008547 or LOC112216692 or LOC112227219 or LOC112264988)) or ((LOC112255118 or LOC112240137 or LOC112266352 or LOC112253654) and (LOC112251468 or atp1b1a or ENSOTSG00005032328 or ENSOTSG00005041833)) or ((LOC112255118 or LOC112240137 or LOC112266352 or LOC112253654) and (ENSOTSG00005004454 or ENSOTSG00005038607 or LOC112228636)) or ((LOC112255118 or LOC112240137 or LOC112266352 or LOC112253654) and (ENSOTSG00005008547 or LOC112216692 or LOC112227219 or LOC112264988)) or ((LOC112256375 or LOC112221088) and (LOC112226568 or LOC112237535)) or ((LOC112226568 or LOC112237535) and (LOC112251468 or atp1b1a or ENSOTSG00005032328 or ENSOTSG00005041833)) or ((LOC112226568 or LOC112237535) and (ENSOTSG00005004454 or ENSOTSG00005038607 or LOC112228636)) or ((LOC112226568 or LOC112237535) and (ENSOTSG00005008547 or LOC112216692 or LOC112227219 or LOC112264988)) or ((LOC112256375 or LOC112221088) and (ENSOTSG00005018084 or ENSOTSG00005018783)) or ((ENSOTSG00005018084 or ENSOTSG00005018783) and (LOC112251468 or atp1b1a or ENSOTSG00005032328 or ENSOTSG00005041833)) or ((ENSOTSG00005018084 or ENSOTSG00005018783) and (ENSOTSG00005004454 or ENSOTSG00005038607 or LOC112228636)) or ((ENSOTSG00005018084 or ENSOTSG00005018783) and (ENSOTSG00005008547 or LOC112216692 or LOC112227219 or LOC112264988)) or ((LOC112256375 or LOC112221088) and (ENSOTSG00005000228 or atp2a1l or ENSOTSG00005006177 or ENSOTSG00005006821 or si:dkey-28b4.8 or LOC121847590 or LOC112261377 or ENSOTSG00005018084 or ENSOTSG00005018783 or ENSOTSG00005021018 or ENSOTSG00005021247 or ENSOTSG00005023324 or LOC112251644 or ENSOTSG00005034082 or ENSOTSG00005039009 or ENSOTSG00005045350)) or ((ENSOTSG00005000228 or atp2a1l or ENSOTSG00005006177 or ENSOTSG00005006821 or si:dkey-28b4.8 or LOC121847590 or LOC112261377 or ENSOTSG00005018084 or ENSOTSG00005018783 or ENSOTSG00005021018 or ENSOTSG00005021247 or ENSOTSG00005023324 or LOC112251644 or ENSOTSG00005034082 or ENSOTSG00005039009 or ENSOTSG00005045350) and (LOC112251468 or atp1b1a or ENSOTSG00005032328 or ENSOTSG00005041833))

1451. HMR_5430
   H+ [cytosol] + Na+ [extracellular] => H+ [extracellular] + Na+ [cytosol]
   Genes: LOC112264937 or LOC112230021 or ENSOTSG00005006007 or slc9a1b or slc9a2 or LOC112223053 or LOC112219218 or ENSOTSG00005032547 or LOC112254426

1452. HMR_5433
   K+ [cytosol] => K+ [extracellular]
   Genes: ((ENSOTSG00005012111 or ENSOTSG00005012112 or ENSOTSG00005019845 or LOC112240008) and ENSOTSG00005019854) or ((ENSOTSG00005017441 or LOC112218235) and (LOC112259407 or LOC112218237)) or ((ENSOTSG00005017441 or LOC112218235) and (ENSOTSG00005012111 or ENSOTSG00005012112 or ENSOTSG00005019845 or LOC112240008)) or ((LOC112259407 or LOC112218237) and ENSOTSG00005019854)

1453. HMR_5435
   2 Na+ [extracellular] + taurolithocholate [extracellular] => 2 Na+ [cytosol] + taurolithocholate [cytosol]
   Genes: ENSOTSG00005009040 or ENSOTSG00005009582 or ENSOTSG00005016698 or LOC112235213 or ENSOTSG00005043895 or slc10a2
   Evidence: PMID 11076396, 11819755, 17404808, 6384004

1454. Transprot of Taurolithocholate, Peroxisomal (C02592tx)
   taurolithocholate [cytosol] <=> taurolithocholate [peroxisome]

1455. HMR_5436
   glycolithocholate [extracellular] + 2 Na+ [extracellular] => glycolithocholate [cytosol] + 2 Na+ [cytosol]
   Genes: ENSOTSG00005009040 or ENSOTSG00005009582 or ENSOTSG00005016698 or LOC112235213 or ENSOTSG00005043895 or slc10a2
   Evidence: PMID 11076396, 11819755, 17404808, 6384004

1456. HMR_5437
   2 Na+ [extracellular] + tauroursodeoxycholate [extracellular] => 2 Na+ [cytosol] + tauroursodeoxycholate [cytosol]
   Genes: ENSOTSG00005009040 or ENSOTSG00005009582 or ENSOTSG00005016698 or LOC112235213 or ENSOTSG00005043895 or slc10a2
   Evidence: PMID 11076396, 11819755, 17404808, 6384004

1457. HMR_5438
   glycoursodeoxycholate [extracellular] + 2 Na+ [extracellular] => glycoursodeoxycholate [cytosol] + 2 Na+ [cytosol]
   Genes: ENSOTSG00005009040 or ENSOTSG00005009582 or ENSOTSG00005016698 or LOC112235213 or ENSOTSG00005043895 or slc10a2
   Evidence: PMID 11076396, 11819755, 17404808, 6384004

1458. HMR_5440
   bilirubin [extracellular] => bilirubin [cytosol]
   Evidence: PMID 12883891, 12856180, 11023036, 1554704, 18021224, 4553030, 793184, 8725559, 8781017, 12739169

1459. HMR_5443
   ATP [cytosol] + glutathionyl-leukotriene C4 [cytosol] + H2O [cytosol] => ADP [cytosol] + glutathionyl-leukotriene C4 [extracellular] + H+ [cytosol] + Pi [cytosol]
   Genes: ENSOTSG00005014542 or abcc5

1460. HMR_5444
   ATP [cytosol] + H2O [cytosol] + S-glutathionyl-2-4-dinitrobenzene [cytosol] => ADP [cytosol] + H+ [cytosol] + Pi [cytosol] + S-glutathionyl-2-4-dinitrobenzene [extracellular]
   Genes: ENSOTSG00005014542 or abcc5

1461. HMR_5445
   ATP [cytosol] + H2O [cytosol] + S-glutathionyl-ethacrynic acid [cytosol] => ADP [cytosol] + H+ [cytosol] + Pi [cytosol] + S-glutathionyl-ethacrynic acid [extracellular]
   Genes: ENSOTSG00005014542 or abcc5

1462. HMR_5993
   citrate [extracellular] + H+ [extracellular] => citrate [cytosol] + H+ [cytosol]

1463. HMR_5994
   citrate [extracellular] + Na+ [extracellular] => citrate [cytosol] + Na+ [cytosol]
   Genes: slc13a5b or LOC112267029 or LOC112234739 or ENSOTSG00005010810 or LOC112217145 or LOC112228604 or LOC112259113 or LOC112265531

1464. HMR_5995
   citrate [extracellular] + 2 Na+ [extracellular] => citrate [cytosol] + 2 Na+ [cytosol]
   Genes: LOC112267029 or LOC112234739 or ENSOTSG00005010810 or LOC112217145

1465. HMR_5996
   citrate [extracellular] + 3 Na+ [extracellular] => citrate [cytosol] + 3 Na+ [cytosol]
   Genes: LOC112216230 or LOC112263565 or LOC112221860 or LOC112249050
   Evidence: PMID 12739168, 12915942

1466. HMR_5997
   citrate [extracellular] + 4 Na+ [extracellular] => citrate [cytosol] + 4 Na+ [cytosol]
   Genes: slc13a5b or LOC112228604 or LOC112259113 or LOC112265531
   Evidence: PMID 12915942

1467. HMR_6057
   Na+ [extracellular] + Pi [extracellular] => Na+ [cytosol] + Pi [cytosol]
   Genes: si:ch1073-513e17.1 or slc17a5 or ENSOTSG00005029492 or ENSOTSG00005029494 or ENSOTSG00005031407
   Evidence: PMID 12811560

1468. HMR_6247
   prostaglandin F2alpha [extracellular] => prostaglandin F2alpha [cytosol]
   Genes: oatx or LOC112259565 or LOC112228251 or ENSOTSG00005016408 or LOC112250059 or LOC112251460 or LOC112217435 or LOC112265887 or ENSOTSG00005031154 or ENSOTSG00005044408 or slc22a2 or LOC112259374 or ENSOTSG00005047217
   Evidence: PMID 12883891, 12856180, 11023036, 1554704, 18021224, 4553030, 793184, 8725559, 8781017, 12739169

1469. HMR_6250
   bilirubin-bisglucuronoside [cytosol] <=> bilirubin-bisglucuronoside [extracellular]
   Genes: oatx or LOC112228251 or ENSOTSG00005016408 or LOC112250059 or LOC112265887 or slc22a15 or LOC112259374 or ENSOTSG00005047217
   Evidence: PMID 12883891, 12856180, 11023036, 1554704, 18021224, 4553030, 793184, 8725559, 8781017, 12739169

1470. HMR_6253
   thromboxane B2 [cytosol] <=> thromboxane B2 [extracellular]
   Genes: oatx or LOC112228251 or ENSOTSG00005016408 or LOC112250059 or LOC112265887 or slc22a15 or LOC112259374 or ENSOTSG00005047217
   Evidence: PMID 12883891, 12856180, 11023036, 1554704, 18021224, 4553030, 793184, 8725559, 8781017, 12739169

1471. HMR_6257
   reverse triiodthyronine [cytosol] <=> reverse triiodthyronine [extracellular]
   Genes: LOC112215989 or LOC112219049 or LOC112221351 or LOC112214327 or LOC112216885
   Evidence: PMID 12883891, 12856180, 11023036, 1554704, 18021224, 4553030, 793184, 8725559, 8781017, 12739169

1472. HMR_6258
   bilirubin-monoglucuronoside [cytosol] <=> bilirubin-monoglucuronoside [extracellular]
   Genes: oatx or LOC112228251 or ENSOTSG00005016408 or LOC112250059 or LOC112265887 or slc22a15 or LOC112259374 or ENSOTSG00005047217
   Evidence: PMID 12883891, 12856180, 11023036, 1554704, 18021224, 4553030, 793184, 8725559, 8781017, 12739169

1473. HMR_6266
   prostaglandin D2 [extracellular] => prostaglandin D2 [cytosol]
   Genes: LOC112259565 or LOC112251460 or ENSOTSG00005031154
   Evidence: PMID 12883891, 12856180, 11023036, 1554704, 18021224, 4553030, 793184, 8725559, 8781017, 12739169

1474. HMR_6406
   ATP [cytosol] + H2O [cytosol] + lipoic acid [extracellular] + 2 Na+ [extracellular] => ADP [cytosol] + H+ [cytosol] + lipoic acid [cytosol] + 2 Na+ [cytosol] + Pi [cytosol]
   Genes: ENSOTSG00005009224 or ENSOTSG00005014515 or LOC112261503 or slc5a6b or ENSOTSG00005028050
   Evidence: PMID 16415531

1475. HMR_6424
   alpha-tocotrienol [cytosol] <=> alpha-tocotrienol [extracellular]

1476. HMR_6439
   gamma-tocotrienol [extracellular] => gamma-tocotrienol [cytosol]

1477. HMR_6440
   gamma-tocotrienol [cytosol] <=> gamma-tocotrienol [endoplasmic reticulum]

1478. HMR_6462
   gamma-tocopherol [cytosol] <=> gamma-tocopherol [extracellular]

1479. HMR_6474
   alpha-tocopherol [cytosol] <=> alpha-tocopherol [extracellular]
   Genes: (LOC112230870 or LOC112220225) and npc1l1

1480. HMR_6512
   FAD [cytosol] <=> FAD [extracellular]
   Genes: trnt1 or ENSOTSG00005002242 or ENSOTSG00005003140 or LOC112219677 or sgpp2 or ENSOTSG00005004937 or LOC112227653 or LOC112226758 or LOC112262613 or mtmr2 or LOC112261702 or LOC112250419 or ENSOTSG00005030453 or phpt1 or LOC112237505 or ENSOTSG00005036566 or mtmr6 or LOC112251092 or LOC112250889 or LOC112260676 or LOC112248794 or ENSOTSG00005046088 or LOC112228670 or LOC112219678 or LOC112257290
   Evidence: PMID 14977409, 17466261

1481. HMR_6516
   hydrogen-cyanide [cytosol] <=> hydrogen-cyanide [extracellular]

1482. HMR_6628
   retinol [extracellular] => retinol [cytosol]
   Genes: ((LOC112244607 or LOC112260330) and (stra6 or LOC112248041) and (LOC112223472 or rbp4)) or ((stra6 or LOC112248041) and (LOC112223472 or rbp4) and (ENSOTSG00005016442 or ENSOTSG00005016533 or LOC112260329 or LOC112238819))

1483. HMR 6629 (HMR_6629)
   retinol [cytosol] <=> retinol [endoplasmic reticulum]

1484. HMR_7109
   benzo[a]pyrene [extracellular] => benzo[a]pyrene [cytosol]

1485. HMR_7111
   naphthalene [extracellular] => naphthalene [cytosol]

1486. HMR_7113
   aflatoxin B1 [extracellular] => aflatoxin B1 [cytosol]

1487. HMR_7115
   trichloroethene [extracellular] => trichloroethene [cytosol]

1488. HMR_7117
   bromobenzene [extracellular] => bromobenzene [cytosol]

1489. HMR_7119
   7,12-dimethylbenz[a]anthracene [extracellular] => 7,12-dimethylbenz[a]anthracene [cytosol]

1490. HMR_7121
   4-(n-nitrosomethylamino)-1-(3-pyridyl)-1-butanone [extracellular] => 4-(n-nitrosomethylamino)-1-(3-pyridyl)-1-butanone [cytosol]

1491. HMR_7123
   1-nitronaphthalene [extracellular] => 1-nitronaphthalene [cytosol]

1492. HMR_7125
   1,1-dichloroethylene [extracellular] => 1,1-dichloroethylene [cytosol]

1493. HMR_7127
   1,2-dibromoethane [extracellular] => 1,2-dibromoethane [cytosol]

1494. HMR_7223
   heparan sulfate proteoglycan [Golgi apparatus] => heparan sulfate proteoglycan [extracellular]

1495. HMR_7224
   heparan sulfate proteoglycan [extracellular] => heparan sulfate proteoglycan [lysosome]

1496. HMR_7253
   xylitol [cytosol] <=> xylitol [extracellular]

1497. HMR_7372
   keratan sulfate I [Golgi apparatus] => keratan sulfate I [extracellular]

1498. HMR_7374
   keratan sulfate I [extracellular] => keratan sulfate I [lysosome]

1499. HMR_7453
   keratan sulfate II (core 2-linked) [Golgi apparatus] => keratan sulfate II (core 2-linked) [extracellular]

1500. HMR_7454
   keratan sulfate II (core 2-linked) [extracellular] => keratan sulfate II (core 2-linked) [lysosome]

1501. HMR_7482
   keratan sulfate II (core 4-linked) [Golgi apparatus] => keratan sulfate II (core 4-linked) [extracellular]

1502. HMR_7483
   keratan sulfate II (core 4-linked) [extracellular] => keratan sulfate II (core 4-linked) [lysosome]

1503. HMR_7499
   chondroitin sulfate A (GalNAc4S-GlcA) proteoglycan [Golgi apparatus] => chondroitin sulfate A (GalNAc4S-GlcA) proteoglycan [extracellular]
   Genes: ENSOTSG00005006998 or ENSOTSG00005010664 or ENSOTSG00005013943 or ENSOTSG00005013944 or ENSOTSG00005029677

1504. HMR_7500
   chondroitin sulfate A (GalNAc4S-GlcA) proteoglycan [extracellular] => chondroitin sulfate A (GalNAc4S-GlcA) proteoglycan [lysosome]

1505. HMR_7511
   chondroitin sulfate B - dermatan sulfate (IdoA2S-GalNAc4S) proteoglycan [Golgi apparatus] => chondroitin sulfate B - dermatan sulfate (IdoA2S-GalNAc4S) proteoglycan [extracellular]

1506. HMR_7512
   chondroitin sulfate B - dermatan sulfate (IdoA2S-GalNAc4S) proteoglycan [extracellular] => chondroitin sulfate B - dermatan sulfate (IdoA2S-GalNAc4S) proteoglycan [lysosome]

1507. HMR_7523
   chondroitin sulfate C (GalNAc6S-GlcA) proteoglycan [Golgi apparatus] => chondroitin sulfate C (GalNAc6S-GlcA) proteoglycan [extracellular]

1508. HMR_7524
   chondroitin sulfate C (GalNAc6S-GlcA) proteoglycan [extracellular] => chondroitin sulfate C (GalNAc6S-GlcA) proteoglycan [lysosome]

1509. HMR_7539
   chondroitin sulfate D (GlcNAc6S-GlcA2S) proteoglycan [Golgi apparatus] => chondroitin sulfate D (GlcNAc6S-GlcA2S) proteoglycan [extracellular]

1510. HMR_7540
   chondroitin sulfate D (GlcNAc6S-GlcA2S) proteoglycan [extracellular] => chondroitin sulfate D (GlcNAc6S-GlcA2S) proteoglycan [lysosome]

1511. HMR_7555
   chondroitin sulfate E (GalNAc4,6diS-GlcA) proteoglycan [Golgi apparatus] => chondroitin sulfate E (GalNAc4,6diS-GlcA) proteoglycan [extracellular]

1512. HMR_7556
   chondroitin sulfate E (GalNAc4,6diS-GlcA) proteoglycan [extracellular] => chondroitin sulfate E (GalNAc4,6diS-GlcA) proteoglycan [lysosome]

1513. HMR_7579
   PA6 [Golgi apparatus] => PA6 [extracellular]

1514. HMR_7581
   PA6 [extracellular] => PA6 [lysosome]

1515. HMR_7583
   n2m2nmasn [Golgi apparatus] <=> n2m2nmasn [extracellular]

1516. HMR_7584
   n2m2nmasn [extracellular] => n2m2nmasn [lysosome]

1517. HMR_7608
   2-acetyl-1-alkyl-sn-glycero-3-phosphocholine [cytosol] <=> 2-acetyl-1-alkyl-sn-glycero-3-phosphocholine [extracellular]

1518. HMR_7609
   1-organyl-2-lyso-sn-glycero-3-phosphocholine [cytosol] <=> 1-organyl-2-lyso-sn-glycero-3-phosphocholine [extracellular]

1519. HMR_7633
   2 ATP [cytosol] + 2 H2O [cytosol] + 3 histamine [cytosol] => 2 ADP [cytosol] + 2 H+ [cytosol] + 3 histamine [extracellular] + 2 Pi [cytosol]
   Genes: LOC112252958 or LOC112248928 or LOC112254073

1520. HMR_7634
   3 5-hydroxy-L-tryptophan [cytosol] + 2 ATP [cytosol] + 2 H2O [cytosol] => 3 5-hydroxy-L-tryptophan [extracellular] + 2 ADP [cytosol] + 2 H+ [cytosol] + 2 Pi [cytosol]
   Genes: LOC112252958 or LOC112248928 or LOC112254073

1521. HMR_7635
   3 adrenaline [cytosol] + 2 ATP [cytosol] + 2 H2O [cytosol] => 2 ADP [cytosol] + 3 adrenaline [extracellular] + 2 H+ [cytosol] + 2 Pi [cytosol]
   Genes: LOC112252958 or LOC112248928 or LOC112254073

1522. HMR_9192
   adrenaline [cytosol] <=> adrenaline [extracellular]
   Genes: oatx or LOC112228251 or ENSOTSG00005016408 or LOC112250059 or LOC112217435 or LOC112265887 or ENSOTSG00005044408 or slc22a2 or LOC112259374 or ENSOTSG00005047217

1523. HMR_7660
   apoC-lys [cytosol] <=> apoC-lys [extracellular]

1524. HMR_7679
   1-methylnicotinamide [cytosol] + ATP [cytosol] + H2O [cytosol] => 1-methylnicotinamide [extracellular] + ADP [cytosol] + H+ [cytosol] + Pi [cytosol]

1525. HMR_9618
   1-methylnicotinamide [cytosol] <=> 1-methylnicotinamide [extracellular]
   Genes: oatx or LOC112228251 or ENSOTSG00005016408 or LOC112250059 or LOC112217435 or LOC112265887 or ENSOTSG00005044408 or slc22a2 or LOC112259374 or ENSOTSG00005047217

1526. HMR_7680
   cys-gly [extracellular] + 2 H+ [extracellular] => cys-gly [cytosol] + 2 H+ [cytosol]
   Genes: slc15a2 or LOC112225588 or slc15a1a

1527. HMR_7690
   PNP [cytosol] <=> PNP [extracellular]

1528. HMR_7691
   ATP [cytosol] + cAMP [cytosol] + H2O [cytosol] => ADP [cytosol] + cAMP [extracellular] + H+ [cytosol] + Pi [cytosol]
   Genes: ENSOTSG00005004482 or ENSOTSG00005014542 or ENSOTSG00005024898 or ENSOTSG00005024910 or LOC112237215 or LOC112266432 or LOC112266433 or abcc2 or LOC112253695 or abcc10 or LOC112253697 or abcc5 or ENSOTSG00005039525 or LOC112245792 or ENSOTSG00005039845

1529. HMR_7692
   ATP [cytosol] + cGMP [cytosol] + H2O [cytosol] => ADP [cytosol] + cGMP [extracellular] + H+ [cytosol] + Pi [cytosol]
   Genes: ENSOTSG00005004482 or ENSOTSG00005014542 or ENSOTSG00005024898 or ENSOTSG00005024910 or LOC112237215 or LOC112266432 or LOC112266433 or abcc2 or LOC112253695 or abcc10 or LOC112253697 or abcc5 or ENSOTSG00005039525 or LOC112245792 or ENSOTSG00005039845

1530. HMR_7735
   heme [cytosol] <=> heme [extracellular]
   Genes: slc46a1
   Evidence: PMID 17129779

1531. HMR_7774
   NAD+ [cytosol] => NAD+ [extracellular]

1532. HMR_7781
   ADP [cytosol] => ADP [extracellular]

1533. HMR_7787
   CTP [cytosol] => CTP [extracellular]

1534. HMR_7798
   CO [cytosol] <=> CO [extracellular]

1535. HMR_7896
   ethanolamine [cytosol] <=> ethanolamine [extracellular]

1536. HMR 7898 (HMR_7898)
   ITP [cytosol] <=> ITP [extracellular]

1537. HMR 7900 (HMR_7900)
   dITP [cytosol] <=> dITP [extracellular]

1538. HMR_7901
   hemoglobin [cytosol] <=> hemoglobin [extracellular]
   Evidence: PMID 12883891, 12856180, 11023036, 1554704, 18021224, 4553030, 793184, 8725559, 8781017, 12739169

1539. HMR_7904
   Na+ [extracellular] + selenate [extracellular] => Na+ [cytosol] + selenate [cytosol]
   Genes: slc13a1

1540. HMR_7905
   ADP-ribose [cytosol] <=> ADP-ribose [extracellular]
   Genes: ENSOTSG00005003451 or ENSOTSG00005003454 or ENSOTSG00005023168 or ENSOTSG00005023169 or LOC112245218 or ENSOTSG00005027304

1541. HMR 7906 (HMR_7906)
   dihydroneopterin [cytosol] <=> dihydroneopterin [extracellular]

1542. HMR_7961
   6beta-hydroxytestosterone [cytosol] <=> 6beta-hydroxytestosterone [extracellular]

1543. HMR_7975
   5alpha-dihydrotestosterone-sulfate [cytosol] <=> 5alpha-dihydrotestosterone-sulfate [extracellular]

1544. HMR_7979
   testosterone sulfate [cytosol] <=> testosterone sulfate [extracellular]

1545. HMR_7994
   vitamin D2 [cytosol] <=> vitamin D2 [extracellular]

1546. HMR_7997
   25-hydroxyvitamin D2 [cytosol] <=> 25-hydroxyvitamin D2 [extracellular]

1547. HMR_8010
   calcidiol [cytosol] <=> calcidiol [extracellular]

1548. HMR 8023 (HMR_8023)
   [protein]-L-lysine [cytosol] <=> [protein]-L-lysine [extracellular]

1549. Peptide (Lysine) Nuclear Transport via Diffusion (PEPLYStn), EC 3.1.4.17
   [protein]-L-lysine [extracellular] <=> [protein]-L-lysine [nucleus]

1550. HMR_8024
   [protein]-L-lysine [cytosol] <=> [protein]-L-lysine [nucleus]

1551. HMR_8031
   debrisoquin [cytosol] <=> debrisoquin [extracellular]
   Genes: LOC112217435 or ENSOTSG00005044408 or slc22a2

1552. HMR_8033
   4-hydroxy-debrisoquine [cytosol] <=> 4-hydroxy-debrisoquine [extracellular]

1553. HMR_8035
   4-nitrocatechol [cytosol] <=> 4-nitrocatechol [extracellular]

1554. HMR_8039
   coumarin [cytosol] <=> coumarin [extracellular]

1555. HMR_8041
   umbelliferone [cytosol] <=> umbelliferone [extracellular]

1556. HMR_8042
   antipyrine [cytosol] <=> antipyrine [extracellular]

1557. HMR_8044
   edaravone [cytosol] <=> edaravone [extracellular]

1558. HMR_8045
   omeprazole [cytosol] <=> omeprazole [extracellular]

1559. HMR_8047
   5-hydroxy-omeprazole [cytosol] <=> 5-hydroxy-omeprazole [extracellular]

1560. HMR_8048
   paclitaxel [cytosol] <=> paclitaxel [extracellular]

1561. HMR_8050
   6-hydroxypaclitaxel [cytosol] <=> 6-hydroxypaclitaxel [extracellular]

1562. HMR_8051
   tolbutamide [cytosol] <=> tolbutamide [extracellular]

1563. HMR_8053
   4-hydroxy-tolbutamide [cytosol] <=> 4-hydroxy-tolbutamide [extracellular]

1564. HMR_8054
   nifedipine [cytosol] <=> nifedipine [extracellular]

1565. HMR 8056 (HMR_8056)
   hydroxy-nifedipine [cytosol] <=> hydroxy-nifedipine [extracellular]

1566. HMR_8057
   ebastine [cytosol] <=> ebastine [extracellular]

1567. HMR_8061
   hydroxylated-ebastine [cytosol] <=> hydroxylated-ebastine [extracellular]

1568. HMR_8073
   deoxyribose [cytosol] <=> deoxyribose [extracellular]

1569. HMR_8079
   2-methylcitrate [cytosol] <=> 2-methylcitrate [extracellular]

1570. HMR_8080
   3,4-dihydroxyphenylethyleneglycol [cytosol] <=> 3,4-dihydroxyphenylethyleneglycol [extracellular]

1571. HMR_8095
   norepinephrine sulfate [cytosol] => norepinephrine sulfate [extracellular]

1572. HMR_8101
   4-nitrophenyl-sulfate [cytosol] <=> 4-nitrophenyl-sulfate [extracellular]

1573. HMR_8103
   4-pyridoxate [cytosol] + ATP [cytosol] + H2O [cytosol] => 4-pyridoxate [extracellular] + ADP [cytosol] + H+ [cytosol] + Pi [cytosol]

1574. HMR_8104
   5-alpha-dihydrotestosterone [cytosol] <=> 5-alpha-dihydrotestosterone [extracellular]

1575. HMR_8154
   gal-glcnac-gal-globoside [cytosol] <=> gal-glcnac-gal-globoside [extracellular]

1576. HMR_8158
   sialyl(1,3)-sialyl(2,6)-galactosylgloboside [cytosol] <=> sialyl(1,3)-sialyl(2,6)-galactosylgloboside [extracellular]

1577. HMR_8161
   sialyl(2,3)-sialyl(2,6)-galactosylgloboside [cytosol] <=> sialyl(2,3)-sialyl(2,6)-galactosylgloboside [extracellular]

1578. HMR_8164
   disialylgalactosylgloboside [cytosol] <=> disialylgalactosylgloboside [extracellular]

1579. HMR_8214
   digalactosylceramidesulfate [cytosol] <=> digalactosylceramidesulfate [extracellular]

1580. HMR_8223
   fucosyl-galactosylgloboside [cytosol] <=> fucosyl-galactosylgloboside [extracellular]

1581. HMR_8225
   acetyl-CoA [cytosol] <=> acetyl-CoA [Golgi apparatus]
   Genes: LOC112265722

1582. HMR_8229
   9-O-acetylated-GD3 [cytosol] <=> 9-O-acetylated-GD3 [extracellular]

1583. HMR_8231
   9-O-acetylated-GT3 [cytosol] <=> 9-O-acetylated-GT3 [extracellular]

1584. HMR_8240
   sphinganine-1-phosphate [cytosol] <=> sphinganine-1-phosphate [extracellular]

1585. HMR_8247
   sphingosylphosphorylcholine [cytosol] <=> sphingosylphosphorylcholine [extracellular]

1586. HMR_8253
   galgalgalthcrm heparan sulfate [cytosol] <=> galgalgalthcrm heparan sulfate [extracellular]

1587. HMR_8266
   fucacgalfucgalacglcgalgluside heparan sulfate [cytosol] <=> fucacgalfucgalacglcgalgluside heparan sulfate [extracellular]

1588. HMR_8270
   fucgalfucgalacglcgalgluside heparan sulfate [cytosol] <=> fucgalfucgalacglcgalgluside heparan sulfate [extracellular]

1589. HMR_8273
   glycolipid [cytosol] <=> glycolipid [extracellular]

1590. HMR_8283
   galfuc12gal14acglcgalgluside heparan sulfate [cytosol] <=> galfuc12gal14acglcgalgluside heparan sulfate [extracellular]

1591. HMR_8290
   type III A glycolipid [cytosol] <=> type III A glycolipid [extracellular]

1592. HMR_8297
   type IIIAb [cytosol] <=> type IIIAb [extracellular]

1593. HMR_8300
   galfucgalacglcgal14acglcgalgluside heparan sulfate [cytosol] <=> galfucgalacglcgal14acglcgalgluside heparan sulfate [extracellular]

1594. HMR_8304
   galgalfucfucgalacglcgalacglcgal14acglcgalgluside heparan sulfate [cytosol] <=> galgalfucfucgalacglcgalacglcgal14acglcgalgluside heparan sulfate [extracellular]

1595. HMR_8311
   fucfucfucgalacglc13galacglcgal14acglcgalgluside heparan sulfate [cytosol] <=> fucfucfucgalacglc13galacglcgal14acglcgalgluside heparan sulfate [extracellular]

1596. HMR_8313
   fucfuc132galacglcgal14acglcgalgluside heparan sulfate [cytosol] <=> fucfuc132galacglcgal14acglcgalgluside heparan sulfate [extracellular]

1597. HMR_8315
   fucfucfucgalacglcgal14acglcgalgluside heparan sulfate [cytosol] <=> fucfucfucgalacglcgal14acglcgalgluside heparan sulfate [extracellular]

1598. HMR_8321
   IV3Neu5Ac,III4Fuc-Lc4Cer [cytosol] <=> IV3Neu5Ac,III4Fuc-Lc4Cer [extracellular]

1599. HMR_8324
   lacto-N-fucopentaosyl-III-ceramide [cytosol] <=> lacto-N-fucopentaosyl-III-ceramide [extracellular]

1600. HMR_8329
   3,8-LD1 [cytosol] <=> 3,8-LD1 [extracellular]

1601. HMR_8336
   III3Fuc-nLc6Cer [cytosol] <=> III3Fuc-nLc6Cer [extracellular]

1602. HMR_8339
   VI3NeuAc-nLc6Cer [cytosol] <=> VI3NeuAc-nLc6Cer [extracellular]

1603. HMR_8340
   L-arabinose [cytosol] <=> L-arabinose [extracellular]

1604. HMR_8343
   L-arabitol [cytosol] => L-arabitol [extracellular]

1605. HMR 8374 (HMR_8374)
   chitin-component [cytosol] <=> chitin-component [extracellular]

1606. HMR_8408
   H2O2 [cytosol] <=> H2O2 [extracellular]

1607. HMR_8420
   2,6-dimethylheptanoyl-carnitine [cytosol] <=> 2,6-dimethylheptanoyl-carnitine [extracellular]

1608. HMR_8520
   1-alkyl-2-lysoglycerol-3-phosphocholine [cytosol] <=> 1-alkyl-2-lysoglycerol-3-phosphocholine [extracellular]

1609. HMR_8536
   tyramine-O-sulfate [cytosol] => tyramine-O-sulfate [extracellular]

1610. HMR 8567 (HMR_8567)
   maltodecaose [cytosol] <=> maltodecaose [extracellular]

1611. HMR_8586
   maltose [cytosol] <=> maltose [extracellular]
   Genes: ENSOTSG00005004118 or slc2a3b or slc2a9l1 or slc2a11l or ENSOTSG00005038588 or LOC112247814

1612. HMR_8593
   androsterone [cytosol] <=> androsterone [extracellular]

1613. HMR_8595
   limonene [cytosol] <=> limonene [extracellular]

1614. HMR_8597
   (-)-trans-carveol [cytosol] <=> (-)-trans-carveol [extracellular]

1615. HMR_8599
   perillyl alcohol [cytosol] <=> perillyl alcohol [extracellular]

1616. HMR_8600
   (+)-alpha-pinene [cytosol] <=> (+)-alpha-pinene [extracellular]

1617. HMR_8602
   alpha-pinene-oxide [cytosol] <=> alpha-pinene-oxide [extracellular]

1618. HMR_8612
   aquacob(III)alamin [extracellular] => aquacob(III)alamin [cytosol]

1619. HMR_8636
   cytosine [cytosol] <=> cytosine [extracellular]
   Genes: ENSOTSG00005006998 or ENSOTSG00005010664 or ENSOTSG00005013943 or ENSOTSG00005013944 or ENSOTSG00005029677

1620. HMR_8678
   cortisol [cytosol] <=> cortisol [extracellular]

1621. HMR_8679
   corticosterone [cytosol] <=> corticosterone [extracellular]

1622. HMR_8686
   3-mercaptolactate-cysteine-disulfide [cytosol] => 3-mercaptolactate-cysteine-disulfide [extracellular]

1623. HMR_8696
   beta-carotene [cytosol] <=> beta-carotene [extracellular]

1624. HMR_8723
   dopamine-3-O-sulfate [cytosol] => dopamine-3-O-sulfate [extracellular]

1625. HMR_8732
   3 Na+ [extracellular] + selenate [extracellular] => 3 Na+ [cytosol] + selenate [cytosol]
   Genes: slc13a1

1626. HMR_8760
   D-tagatose [extracellular] => D-tagatose [cytosol]

1627. HMR_8797
   phenylacetylglutamine [cytosol] <=> phenylacetylglutamine [extracellular]

1628. HMR_8846
   dehydroascorbic acid [cytosol] <=> dehydroascorbic acid [extracellular]
   Genes: ENSOTSG00005001022 or LOC112260046 or ENSOTSG00005004118 or ENSOTSG00005023722 or slc2a3b or slc2a9l1 or slc2a11l or ENSOTSG00005038588 or LOC112222070 or ENSOTSG00005041228 or LOC112218847 or LOC112247814 or LOC112214760

1629. HMR_8849
   3,5,3-triiodothyronine-4-sulfate [cytosol] => 3,5,3-triiodothyronine-4-sulfate [extracellular]

1630. HMR_8852
   testosterone [cytosol] <=> testosterone [extracellular]

1631. HMR_8853
   3 Na+ [extracellular] + thiosulfate [extracellular] => 3 Na+ [cytosol] + thiosulfate [cytosol]
   Genes: slc13a1

1632. HMR_8854
   thromboxane A2 [cytosol] <=> thromboxane A2 [extracellular]

1633. HMR_8863
   12-hydroxydodecanoic acid [cytosol] <=> 12-hydroxydodecanoic acid [extracellular]

1634. HMR_8864
   14-hydroxytetradecanoic acid [cytosol] <=> 14-hydroxytetradecanoic acid [extracellular]

1635. HMR_8865
   16-hydroxyhexadecanoic acid [cytosol] <=> 16-hydroxyhexadecanoic acid [extracellular]

1636. HMR_8866
   19-hydroxytestosterone [cytosol] <=> 19-hydroxytestosterone [extracellular]

1637. HMR_8869
   aflatoxin B1-exo-8,9-epoxide [cytosol] <=> aflatoxin B1-exo-8,9-epoxide [extracellular]

1638. HMR_8870
   estradiol-17beta [cytosol] <=> estradiol-17beta [extracellular]

1639. HMR_8873
   IV3NeuAc,III3Fuc-nLc4Cer [cytosol] <=> IV3NeuAc,III3Fuc-nLc4Cer [extracellular]

1640. HMR_8878
   globoside [cytosol] <=> globoside [extracellular]

1641. HMR_8881
   GD1beta [cytosol] <=> GD1beta [extracellular]

1642. HMR_8883
   GD1c [cytosol] <=> GD1c [extracellular]

1643. HMR_8892, EC 3.6.3.10
   ATP [cytosol] + H2O [cytosol] + K+ [extracellular] => ADP [cytosol] + H+ [cytosol] + K+ [cytosol] + Pi [cytosol]
   Genes: ((ENSOTSG00005027215 or ENSOTSG00005032196) and ENSOTSG00005026500) or ((ENSOTSG00005018084 or ENSOTSG00005018783 or ENSOTSG00005021247) and ENSOTSG00005026500)

1644. HMR_8893
   glycerate [cytosol] => glycerate [extracellular]

1645. HMR_8896
   GP1calpha [cytosol] <=> GP1calpha [extracellular]

1646. HMR_8898
   GP1c [cytosol] <=> GP1c [extracellular]

1647. HMR_8899
   GQ1balpha [cytosol] <=> GQ1balpha [extracellular]

1648. HMR_8901
   GQ1b [cytosol] <=> GQ1b [extracellular]

1649. HMR_8903
   GT1a [cytosol] <=> GT1a [extracellular]

1650. HMR_8905
   4-hydroxy-17beta-estradiol [cytosol] <=> 4-hydroxy-17beta-estradiol [extracellular]

1651. HMR_8907
   4-hydroxyphenylacetate [cytosol] <=> 4-hydroxyphenylacetate [extracellular]

1652. HMR_8913
   lactose [Golgi apparatus] => lactose [cytosol]

1653. HMR_8763
   lactose [cytosol] <=> lactose [lysosome]

1654. HMR_8925
   Na+ [extracellular] + NH3 [cytosol] => Na+ [cytosol] + NH3 [extracellular]
   Genes: LOC112264937 or LOC112230021 or ENSOTSG00005006007 or slc9a1b or slc9a2 or LOC112223053 or ENSOTSG00005032547 or LOC112254426

1655. HMR_8927
   (1R,2S)-naphthalene 1,2-oxide [cytosol] <=> (1R,2S)-naphthalene 1,2-oxide [extracellular]

1656. HMR_8931
   progesterone [cytosol] <=> progesterone [extracellular]

1657. HMR_9173
   XTP [cytosol] <=> XTP [extracellular]

1658. HMR 9175 (HMR_9175)
   itaconate [cytosol] <=> itaconate [extracellular]

1659. HMR 9176 (HMR_9176)
   estriol [cytosol] <=> estriol [extracellular]

1660. HMR_9182
   D-arginine [cytosol] <=> D-arginine [extracellular]

1661. HMR_9183
   ADP-glucose [cytosol] <=> ADP-glucose [extracellular]

1662. HMR 9184 (HMR_9184)
   ADP-mannose [cytosol] <=> ADP-mannose [extracellular]

1663. HMR 9185 (HMR_9185)
   D-ribulose [cytosol] <=> D-ribulose [extracellular]

1664. HMR 9187 (HMR_9187)
   glucose-1,6-bisphosphate [cytosol] <=> glucose-1,6-bisphosphate [extracellular]

1665. HMR 9188 (HMR_9188)
   hyodeoxycholate [cytosol] <=> hyodeoxycholate [extracellular]

1666. HMR 9189 (HMR_9189)
   glycodeoxycholate [cytosol] <=> glycodeoxycholate [extracellular]

1667. HMR_9193
   agmatine [cytosol] <=> agmatine [extracellular]
   Genes: LOC112217435 or ENSOTSG00005044408 or slc22a2

1668. HMR_9196
   Fe3+ [extracellular] => Fe3+ [cytosol]
   Genes: LOC112235353 or ENSOTSG00005014795 or ENSOTSG00005019491 or slc40a1

1669. HMR 9608 (HMR_9608)
   lipoic acid [extracellular] + 2 Na+ [extracellular] => lipoic acid [cytosol] + 2 Na+ [cytosol]
   Genes: ENSOTSG00005009224 or ENSOTSG00005014515 or LOC112261503 or slc5a6b or ENSOTSG00005028050

1670. Na+/succinate symporter (HMR_9610)
   Na+ [extracellular] + succinate [extracellular] => Na+ [cytosol] + succinate [cytosol]
   Genes: LOC112267029 or LOC112234739 or ENSOTSG00005010810 or LOC112217145

1671. HMR_9636
   L-iduronic acid [cytosol] => L-iduronic acid [extracellular]

1672. HMR_9637
   5-deoxyadenosine [cytosol] <=> 5-deoxyadenosine [extracellular]

1673. HMR 9638 (HMR_9638)
   4-aminobutanal [cytosol] <=> 4-aminobutanal [extracellular]

1674. HMR 9639 (HMR_9639)
   alloxan [cytosol] <=> alloxan [extracellular]

1675. HMR_9641
   sphingosine [cytosol] <=> sphingosine [extracellular]

1676. HMR 9642 (HMR_9642)
   ADP-ribose-2-phosphate [cytosol] <=> ADP-ribose-2-phosphate [extracellular]

1677. HMR_9643
   G00040 [cytosol] <=> G00040 [extracellular]

1678. HMR 9644 (HMR_9644)
   G00079 [cytosol] <=> G00079 [extracellular]

1679. HMR_9645
   G00082 [cytosol] <=> G00082 [extracellular]

1680. HMR 9647 (HMR_9647)
   V3(NeuAc)2-Gb5Cer [cytosol] <=> V3(NeuAc)2-Gb5Cer [extracellular]

1681. HMR_9649
   coproporphyrin I [cytosol] <=> coproporphyrin I [extracellular]

1682. HMR_9651
   G00086 [cytosol] <=> G00086 [extracellular]

1683. HMR 9652 (HMR_9652)
   homovanillate [cytosol] => homovanillate [extracellular]

1684. HMR 9656 (HMR_9656)
   4-hydroxyretinoic acid [cytosol] <=> 4-hydroxyretinoic acid [extracellular]

1685. HMR 9657 (HMR_9657)
   3-deoxy-D-glycero-D-galacto-2-nonulosonic acid [cytosol] <=> 3-deoxy-D-glycero-D-galacto-2-nonulosonic acid [extracellular]

1686. HMR_9659
   eumelanin [cytosol] <=> eumelanin [extracellular]

1687. HMR 9720 (HMR_9720)
   dolichol [cytosol] => dolichol [extracellular]

1688. HMR_9728
   glycogen [cytosol] <=> glycogen [extracellular]

1689. HMR_4312
   D-glucitol [cytosol] <=> D-glucitol [extracellular]
   Genes: copb1 or ENSOTSG00005005339 or LOC112226726 or arcn1a or ENSOTSG00005016443 or ENSOTSG00005016465 or LOC112235133 or LOC112244681 or copb2 or copg2 or ENSOTSG00005030277 or cope or LOC112266733 or LOC112260733 or LOC112260331

1690. HMR_8430
   creatine-phosphate [mitochondria] => creatine-phosphate [cytosol]

1691. Transport of Creatine Phosphate, Extracellular (Assumed Diffusion) (PCREATte)
   creatine-phosphate [cytosol] <=> creatine-phosphate [extracellular]

1692. HMR_8070
   (S)-3-sulfolactate [mitochondria] => (S)-3-sulfolactate [cytosol]

1693. HMR_8071
   (S)-3-sulfolactate [cytosol] => (S)-3-sulfolactate [extracellular]

1694. HMR 9019 (HMR_9019)
   CDP [cytosol] => CDP [mitochondria]

1695. HMR_9020
   FAD [cytosol] => FAD [mitochondria]
   Genes: LOC112227460 or ENSOTSG00005035334 or ENSOTSG00005041188
   Evidence: PMID 32166001

1696. HMR 0166 (HMR_0166)
   pentanoyl-CoA [cytosol] <=> pentanoyl-CoA [mitochondria]

1697. HMR 0172 (HMR_0172)
   heptanoyl-CoA [cytosol] <=> heptanoyl-CoA [mitochondria]

1698. HMR_0175
   octanoyl-CoA [cytosol] <=> octanoyl-CoA [mitochondria]

1699. HMR 0178 (HMR_0178)
   nonanoyl-CoA [cytosol] <=> nonanoyl-CoA [mitochondria]

1700. HMR 0182 (HMR_0182)
   decanoyl-CoA [cytosol] <=> decanoyl-CoA [mitochondria]

1701. HMR 0185 (HMR_0185)
   undecanoyl-CoA [cytosol] <=> undecanoyl-CoA [mitochondria]

1702. HMR_0578
   acyl-CoA pool [cytosol] => acyl-CoA pool [mitochondria]
   Evidence: PMID 1550861

1703. HMR 0587 (HMR_0587)
   CL pool [cytosol] <=> CL pool [mitochondria]

1704. HMR 0962 (HMR_0962)
   5(S)-HPETE [cytosol] <=> 5(S)-HPETE [mitochondria]

1705. HMR_1145
   5-oxo-6-trans-LTB4 [cytosol] <=> 5-oxo-6-trans-LTB4 [mitochondria]

1706. HMR_1173
   3-oxo-10(R)-hydroxy-octadeca-(6E,8E,12Z)-trienoate [cytosol] <=> 3-oxo-10(R)-hydroxy-octadeca-(6E,8E,12Z)-trienoate [mitochondria]

1707. HMR_1187
   5-oxo-(6E)-12-epi-LTB4 [cytosol] <=> 5-oxo-(6E)-12-epi-LTB4 [mitochondria]

1708. HMR_1215
   3-oxo-10(S)-hydroxy-octadeca-(6E,8E,12Z)-trienoate [cytosol] <=> 3-oxo-10(S)-hydroxy-octadeca-(6E,8E,12Z)-trienoate [mitochondria]

1709. HMR 1243 (HMR_1243)
   20-COOH-10,11-dihydro-LTB4 [cytosol] <=> 20-COOH-10,11-dihydro-LTB4 [mitochondria]

1710. HMR_1267
   10,11-dihydro-LTB4-CoA [cytosol] => 10,11-dihydro-LTB4-CoA [mitochondria]

1711. HMR 1284 (HMR_1284)
   10,11-dihydro-12-epi-LTB4 [cytosol] <=> 10,11-dihydro-12-epi-LTB4 [mitochondria]

1712. HMR_1572
   HMG-CoA [cytosol] <=> HMG-CoA [mitochondria]

1713. HMR_1602
   5beta-cholestan-3alpha,7alpha,12alpha-triol [cytosol] <=> 5beta-cholestan-3alpha,7alpha,12alpha-triol [mitochondria]
   Evidence: PMID 12543708

1714. HMR_1925
   cholesterol-STAR [cytosol] <=> cholesterol-STAR [mitochondria]

1715. HMR_1930
   isocaproic-aldehyde [mitochondria] => isocaproic-aldehyde [cytosol]

1716. HMR_8100
   isocaproic-aldehyde [cytosol] <=> isocaproic-aldehyde [extracellular]

1717. 4-Methylpentanal Transport, Endoplasmatic Reticulum (4MPTNLtr)
   isocaproic-aldehyde [cytosol] <=> isocaproic-aldehyde [endoplasmic reticulum]
   Evidence: PMID 8428987

1718. HMR_1936
   pregnenolone [cytosol] <=> pregnenolone [mitochondria]

1719. HMR_1994
   11-deoxycortisol [cytosol] => 11-deoxycortisol [mitochondria]
   Evidence: PMID 15583024

1720. HMR_1997
   cortisol [cytosol] <=> cortisol [mitochondria]

1721. HMR_2008
   11-deoxycorticosterone [cytosol] => 11-deoxycorticosterone [mitochondria]
   Evidence: PMID 15583024

1722. HMR_2012
   aldosterone [mitochondria] => aldosterone [cytosol]

1723. HMR_2013
   aldosterone [cytosol] <=> aldosterone [extracellular]

1724. HMR_2065
   estrone-2,3-quinone [cytosol] <=> estrone-2,3-quinone [mitochondria]

1725. HMR_2080
   estrone-3,4-quinone [cytosol] <=> estrone-3,4-quinone [mitochondria]

1726. HMR_2094
   17beta-estradiol-3,4-quinone [cytosol] + H+ [inner mitochondria] => 17beta-estradiol-3,4-quinone [mitochondria] + H+ [mitochondria]